# Terpenoid backbone biosynthesis - Vibrio ziniensis
KEGG pathway vzi00900
Organism: Vibrio ziniensis (Prokaryotes > Bacteria > other Gammaproteobacteria > Vibrio)
Genes are placed on KEGG's reference pathway by orthology. The organism may not use every step.
Class: Metabolism > Metabolism of terpenoids and polyketides

Terpenoids, also known as isoprenoids, are a large class of natural products consisting of isoprene (C5) units. There are two biosynthetic pathways, the mevalonate pathway and the non-mevalonate pathway or the MEP/DOXP pathway, for the terpenoid building blocks: isopentenyl diphosphate (IPP) and dimethylallyl diphosphate (DMAPP). The action of prenyltransferases then generates higher-order building blocks: geranyl diphosphate (GPP), farsenyl diphosphate (FPP), and geranylgeranyl diphosphate (GGPP), which are the precursors of monoterpenoids (C10), sesquiterpenoids (C15), and diterpenoids (C20), respectively. Condensation of these building blocks gives rise to the precursors of sterols (C30) and carotenoids (C40). The MEP/DOXP pathway is absent in higher animals and fungi, but in green plants the MEP/DOXP and mevalonate pathways co-exist in separate cellular compartments. The MEP/DOXP pathway, operating in the plastids, is responsible for the formation of essential oil monoterpenes and linalyl acetate, some sesquiterpenes, diterpenes, and carotenoids and phytol. The mevalonate pathway, operating in the cytosol, gives rise to triterpenes, sterols, and most sesquiterpenes.

C5 isoprenoid biosynthesis, non-mevalonate pathway (module M00096, partly present):
Step 1: D-Glyceraldehyde 3-phosphate + Pyruvate <=> 1-Deoxy-D-xylulose 5-phosphate. Pyruvate + D-Glyceraldehyde 3-phosphate <=> 1-Deoxy-D-xylulose 5-phosphate + CO2 (R05636, EC 2.2.1.7). Catalysed by 1-deoxy-D-xylulose-5-phosphate synthase: dxs (G5S32_03705).
Step 2: 1-Deoxy-D-xylulose 5-phosphate => 2-C-Methyl-D-erythritol 4-phosphate. 2-C-Methyl-D-erythritol 4-phosphate + NADP+ <=> 1-Deoxy-D-xylulose 5-phosphate + NADPH + H+ (R05688, EC 1.1.1.267). Catalysed by 1-deoxy-D-xylulose-5-phosphate reductoisomerase: ispC (G5S32_11225).
Step 3: 2-C-Methyl-D-erythritol 4-phosphate => 4-(Cytidine 5'-diphospho)-2-C-methyl-D-erythritol. 2-C-Methyl-D-erythritol 4-phosphate + CTP <=> 4-(Cytidine 5'-diphospho)-2-C-methyl-D-erythritol + Diphosphate (R05633, EC 2.7.7.60). Catalysed by 2-C-methyl-D-erythritol 4-phosphate cytidylyltransferase: ispD (G5S32_12275).
Step 4: 4-(Cytidine 5'-diphospho)-2-C-methyl-D-erythritol => 2-Phospho-4-(cytidine 5'-diphospho)-2-C-methyl-D-erythritol. 4-(Cytidine 5'-diphospho)-2-C-methyl-D-erythritol + ATP <=> 2-Phospho-4-(cytidine 5'-diphospho)-2-C-methyl-D-erythritol + ADP (R05634, EC 2.7.1.148). Catalysed by 4-diphosphocytidyl-2-C-methyl-D-erythritol kinase: ispE (G5S32_10825).
Step 5: 2-Phospho-4-(cytidine 5'-diphospho)-2-C-methyl-D-erythritol => 2-C-Methyl-D-erythritol 2,4-cyclodiphosphate. 2-Phospho-4-(cytidine 5'-diphospho)-2-C-methyl-D-erythritol <=> 2-C-Methyl-D-erythritol 2,4-cyclodiphosphate + CMP (R05637, EC 4.6.1.12). Catalysed by 2-C-methyl-D-erythritol 2,4-cyclodiphosphate synthase: ispF (G5S32_12270).
Step 6: 2-C-Methyl-D-erythritol 2,4-cyclodiphosphate => 1-Hydroxy-2-methyl-2-butenyl 4-diphosphate. 2-C-Methyl-D-erythritol 2,4-cyclodiphosphate + 2 Reduced ferredoxin <=> 1-Hydroxy-2-methyl-2-butenyl 4-diphosphate + H2O + 2 Oxidized ferredoxin (R08689, EC 1.17.7.1). Catalysed by (E)-4-hydroxy-3-methylbut-2-enyl-diphosphate synthase: ispG (G5S32_03345). Alternatively: 1-Hydroxy-2-methyl-2-butenyl 4-diphosphate + H2O + Oxidized flavodoxin <=> 2-C-Methyl-D-erythritol 2,4-cyclodiphosphate + Reduced flavodoxin (R10859, EC 1.17.7.3). Catalysed by (E)-4-hydroxy-3-methylbut-2-enyl-diphosphate synthase: ispG.
Step 7: 1-Hydroxy-2-methyl-2-butenyl 4-diphosphate => Isopentenyl diphosphate. 1-Hydroxy-2-methyl-2-butenyl 4-diphosphate + 2 Reduced ferredoxin + 2 H+ <=> Isopentenyl diphosphate + 2 Oxidized ferredoxin + H2O (R05884, EC 1.17.7.4). Catalysed by 4-hydroxy-3-methylbut-2-en-1-yl diphosphate reductase: ispH (G5S32_02930).
Step 8: Isopentenyl diphosphate <=> Dimethylallyl diphosphate. Reaction R01123. No gene is listed for this step.

C10-C20 isoprenoid biosynthesis, bacteria (module M00364, partly present):
Step 1: Dimethylallyl diphosphate + Isopentenyl diphosphate => Geranyl diphosphate. Dimethylallyl diphosphate + Isopentenyl diphosphate <=> Diphosphate + Geranyl diphosphate (R01658, EC 2.5.1.1). Catalysed by farnesyl diphosphate synthase: ispA (G5S32_03710).
Step 2: Geranyl diphosphate + Isopentenyl diphosphate => trans,trans-Farnesyl diphosphate. Geranyl diphosphate + Isopentenyl diphosphate <=> Diphosphate + trans,trans-Farnesyl diphosphate (R02003, EC 2.5.1.10). Catalysed by farnesyl diphosphate synthase: ispA.
Step 3: trans,trans-Farnesyl diphosphate + Isopentenyl diphosphate => Geranylgeranyl diphosphate. Reaction R02061. No gene is listed for this step.

Further reactions:
- Acetyl-CoA <=> Acetoacetyl-CoA. 2 Acetyl-CoA <=> CoA + Acetoacetyl-CoA (R00238, EC 2.3.1.9). Catalysed by acetyl-CoA C-acetyltransferase: G5S32_06410, G5S32_06555, G5S32_20500, G5S32_20525.
- trans-Anhydromevalonate 5-phosphate => Isopentenyl phosphate. trans-Anhydromevalonate 5-phosphate <=> Isopentenyl phosphate + CO2 (R12895, EC 4.1.1.126). Catalysed by flavin prenyltransferase: G5S32_01625.
- 1-Hydroxy-2-methyl-2-butenyl 4-diphosphate => Dimethylallyl diphosphate. Dimethylallyl diphosphate + 2 Oxidized ferredoxin + H2O <=> 1-Hydroxy-2-methyl-2-butenyl 4-diphosphate + 2 Reduced ferredoxin + 2 H+ (R08210, EC 1.17.7.4). Catalysed by 4-hydroxy-3-methylbut-2-en-1-yl diphosphate reductase: ispH.
- trans,trans-Farnesyl diphosphate => di-trans,poly-cis-Undecaprenyl diphosphate. trans,trans-Farnesyl diphosphate + 8 Isopentenyl diphosphate <=> di-trans,poly-cis-Undecaprenyl diphosphate + 8 Diphosphate (R06447, EC 2.5.1.31). Catalysed by undecaprenyl diphosphate synthase: uppS (G5S32_11235).
- trans,trans-Farnesyl diphosphate => all-trans-Octaprenyl diphosphate. trans,trans-Farnesyl diphosphate + 5 Isopentenyl diphosphate <=> all-trans-Octaprenyl diphosphate + 5 Diphosphate (R09248, EC 2.5.1.90). Catalysed by octaprenyl-diphosphate synthase: ispB (G5S32_12845).

Compounds on the reference map, across all species:
Pyruvate; Acetyl-CoA; D-Glyceraldehyde 3-phosphate; Isopentenyl diphosphate; Dimethylallyl diphosphate; Acetoacetyl-CoA; Geranyl diphosphate; Geranylgeranyl diphosphate; (S)-3-Hydroxy-3-methylglutaryl-CoA; (R)-Mevalonate; trans,trans-Farnesyl diphosphate; (R)-5-Phosphomevalonate; (2E,6E)-Farnesol; (R)-5-Diphosphomevalonate; all-trans-Hexaprenyl diphosphate; cis-1,4-Polyisoprene; 2-trans,6-trans-Farnesal; all-trans-Nonaprenyl diphosphate; all-trans-Octaprenyl diphosphate; all-trans-Heptaprenyl diphosphate; Protein C-terminal S-farnesyl-L-cysteine; di-trans,poly-cis-Undecaprenyl diphosphate; Protein C-terminal S-farnesyl-L-cysteine methyl ester; Phytyl diphosphate; ditrans,polycis-Polyprenyl diphosphate; Polyprenol; 2-C-Methyl-D-erythritol 4-phosphate; 4-(Cytidine 5'-diphospho)-2-C-methyl-D-erythritol; 2-Phospho-4-(cytidine 5'-diphospho)-2-C-methyl-D-erythritol; 1-Deoxy-D-xylulose 5-phosphate; 2-C-Methyl-D-erythritol 2,4-cyclodiphosphate; 1-Hydroxy-2-methyl-2-butenyl 4-diphosphate; Isoprene; 2-cis,6-trans-Farnesyl diphosphate; all-trans-Decaprenyl diphosphate; trans,octacis-Decaprenyl diphosphate; Farnesylcysteine; 2-cis,6-cis-Farnesyl diphosphate; tritrans,heptacis-Undecaprenyl diphosphate; trans,polycis-Polyprenyl diphosphate; S-Farnesyl protein; trans,trans-Farnesyl phosphate; Isopentenyl phosphate; (R)-Mevalonate 3-phosphate; (R)-Mevalonate 3,5-bisphosphate; trans-Anhydromevalonate 5-phosphate

Related pathways:
- Glycolysis / Gluconeogenesis; Ubiquinone and other terpenoid-quinone biosynthesis; Cysteine and methionine metabolism
